PlantSEED subsystem: D-mannitol and D-mannose degradation

Organism: Amborella trichopoda. PlantSEED functional roles with their genes and reactions; genes were assigned by protein similarity to curated Arabidopsis enzymes.

Hexokinase (EC 2.7.1.1)
  genes: evm_27.model.AmTr_v1.0_scaffold00053.120, evm_27.model.AmTr_v1.0_scaffold00056.128
  ATP + beta-D-Glucose <=> ADP + H+ + beta-D-Glucose 6-phosphate
  ATP + MANNOSE <=> ADP + H+ + D-mannose-6-phosphate
  ATP + alpha-D-Galactose <=> ADP + H+ + D-Galactose 1-phosphate
  ATP + alpha-D-Glucose <=> ADP + H+ + alpha-D-Glucose 6-phosphate
  ATP + beta-D-Fructose <=> ADP + H+ + beta-D-Fructose 6-phosphate
Mannose-6-phosphate isomerase (EC 5.3.1.8)
  genes: evm_27.model.AmTr_v1.0_scaffold00079.59
  D-mannose-6-phosphate <=> beta-D-Fructose 6-phosphate

Class: Carbohydrates

MetaCyc pathways covered: D-mannose degradation; mannitol degradation II